Path2Models BMID000000141818: Aminoacyl-tRNA biosynthesis
Organism: Acinetobacter sp. (strain JCM 1667 / KCTC 23045 / DR1)
23 reactions and 26 genes.
The model assigns no subsystems; reactions are grouped by the KEGG pathway of their KEGG reaction, so a group may be only a fragment of its pathway. Arrows are two-way because the pipeline did not curate directions.

reaction | equation | compartment | EC | gene rule | PMID
10-Formyltetrahydrofolate:L-methionyl-tRNA N-formyltransferase | (6S)-5,6,7,8-tetrahydrofolate + N-formylmethionyl-tRNA(fMet) <-> 10-formyltetrahydrofolate(2-) + Met-tRNA(Met) | intracellular | 2.1.2.9 | fmt [AOLE_00100] | -
L-Methionine:tRNAMet ligase (AMP-forming) | H(+) + diphosphate(3-) + AMP + Met-tRNA(Met) <-> ATP + L-methionine zwitterion + tRNA(Met) | intracellular | 6.1.1.10 | metG [AOLE_15780] | -
L-Cysteine:tRNA(Cys) ligase (AMP-forming) | H(+) + ATP + L-cysteine zwitterion + tRNA(Cys) <-> diphosphate(3-) + AMP + L-cysteinyl-tRNA(Cys) | intracellular | 6.1.1.16 | cysS [AOLE_13035] | -
L-glutamate:tRNA(Glu) ligase (AMP-forming) | ATP + L-glutamate + tRNA(Glu) <-> diphosphate(3-) + AMP + L-glutamyl-tRNA(Glu) | intracellular | 6.1.1.17, 6.1.1.24 | gltX [AOLE_01405] | -
Glu-tRNA(Gln):L-glutamine amido-ligase(ADP-forming) | H2O + ATP + L-glutamine zwitterion + L-glutamyl-tRNA(Glu) <-> 2 H(+) + ADP + L-glutamate + Gln-tRNA(Gln) + phosphate | intracellular | 6.3.5.7 | gatB [AOLE_03280] or gatA [AOLE_03285] or gatC [AOLE_03290] | -
L-Glutamine:tRNA(Gln) ligase (AMP-forming) | H(+) + diphosphate(3-) + AMP + Gln-tRNA(Gln) <-> ATP + L-glutamine zwitterion + tRNA(Gln) | intracellular | 6.1.1.18 | AOLE_RS06775 [AOLE_06630] | -
Asp-tRNA(Asn):L-glutamine amido-ligase (ADP-forming) | H2O + ATP + L-glutamine zwitterion + L-aspartyl-tRNA(Asn) <-> 2 H(+) + ADP + L-glutamate + Asn-tRNA(Asn) + phosphate | intracellular | 6.3.5.6 | gatB [AOLE_03280] or gatA [AOLE_03285] or gatC [AOLE_03290] | -
L-Isoleucine:tRNA(Ile) ligase (AMP-forming) | H(+) + diphosphate(3-) + AMP + L-isoleucyl-tRNA(Ile) <-> L-isoleucine zwitterion + ATP + tRNA(Ile) | intracellular | 6.1.1.5 | ileS [AOLE_19300] | -
L-Histidine:tRNA(His) ligase (AMP-forming) | H(+) + diphosphate(3-) + AMP + L-histidyl-tRNA(His) <-> L-histidine zwitterion + ATP + tRNA(His) | intracellular | 6.1.1.21 | hisS [AOLE_16910] | -
L-Phenylalanine:tRNA(Ala) ligase (AMP-forming) | H(+) + diphosphate(3-) + AMP + L-phenylalanyl-tRNA(Phe) <-> ATP + tRNA(Phe) + L-phenylalanine | intracellular | 6.1.1.20 | pheT [AOLE_16450] or pheS [AOLE_16455] | -
L-Arginine:tRNA(Arg) ligase (AMP-forming) | 2 H(+) + diphosphate(3-) + AMP + Arg-tRNA(Arg) <-> ATP + L-argininium(1+) + tRNA(Arg) | intracellular | 6.1.1.19 | argS [AOLE_18645] | -
glycine:tRNA(Gly) ligase (AMP-forming) | H(+) + diphosphate(3-) + AMP + glycyl-tRNA(Gly) <-> glycine + ATP + tRNA(Gly) | intracellular | 6.1.1.14 | glyS [AOLE_01875] or glyQ [AOLE_01880] | -
L-Aspartate:tRNA(Asp) ligase (AMP-forming) | ATP + L-aspartate(1-) + tRNA(Asp) <-> diphosphate(3-) + AMP + L-aspartyl-tRNA(Asn) | intracellular | 6.1.1.12, 6.1.1.23 | aspS [AOLE_02760] | -
L-Serine:tRNA(Ser) ligase (AMP-forming) | H(+) + diphosphate(3-) + AMP + L-seryl-tRNA(Ser) <-> ATP + L-serine + tRNA(Ser) | intracellular | 6.1.1.11 | serS [AOLE_03575] | -
L-serine:tRNASec ligase (AMP-forming) | H(+) + ATP + L-serine + tRNA(Sec) <-> diphosphate(3-) + AMP + L-seryl-tRNA(Sec) | intracellular | 6.1.1.11 | serS [AOLE_03575] | -
L-Valine:tRNAVal ligase (AMP-forming) | H(+) + diphosphate(3-) + AMP + L-valyl-tRNA(Val) <-> L-valine zwitterion + ATP + tRNA(Val) | intracellular | 6.1.1.9 | AOLE_RS03620 [AOLE_03495] | -
L-Alanine:tRNA(Ala) ligase (AMP-forming) | H(+) + diphosphate(3-) + AMP + Ala-tRNA(Ala) <-> ATP + L-alanine zwitterion + tRNA(Ala) | intracellular | 6.1.1.7 | alaS [AOLE_13560] | -
L-Lysine:tRNALys ligase (AMP-forming) | H(+) + ATP + L-lysinium(1+) + MNXM95609 <-> diphosphate(3-) + AMP + L-lysyl-tRNA(Lys) | intracellular | 6.1.1.6 | epmA [AOLE_04115] or lysS [AOLE_14350] | -
L-Leucine:tRNA(Leu) ligase (AMP-forming) | H(+) + diphosphate(3-) + AMP + Leu-tRNA(Leu) <-> L-leucine zwitterion + ATP + tRNA(Leu) | intracellular | 6.1.1.4 | leuS [AOLE_16730] | -
L-Threonine:tRNA(Thr) ligase (AMP-forming) | H(+) + diphosphate(3-) + AMP + L-threonyl-tRNA(Thr) <-> L-threonine zwitterion + ATP + tRNA(Thr) | intracellular | 6.1.1.3 | thrS [AOLE_16505] | -
L-Tryptophan -tRNA(Trp) ligase (AMP-forming) | H(+) + diphosphate(3-) + AMP + L-tryptophyl-tRNA(Trp) <-> ATP + tRNA(Trp) + L-tryptophan zwitterion | intracellular | 6.1.1.2 | trpS [AOLE_03740] | -
L-Tyrosine:tRNA(Tyr) ligase (AMP-forming) | H(+) + diphosphate(3-) + AMP + L-tyrosyl-tRNA(Tyr) <-> ATP + L-tyrosine zwitterion + tRNA(Tyr) | intracellular | 6.1.1.1 | tyrS [AOLE_00070] | -
L-proline:tRNA(Pro) ligase (AMP-forming) | H(+) + diphosphate(3-) + AMP + L-prolyl-tRNA(Pro) <-> L-proline + ATP + tRNA(Pro) | intracellular | 6.1.1.15 | AOLE_RS03220 [AOLE_03125] | -

Genes: fmt, gltX, ileS, hisS, pheT, pheS, argS, AOLE_RS06775, cysS, glyS, glyQ, aspS, serS, metG, AOLE_RS03620, alaS, epmA, lysS, leuS, thrS, trpS, tyrS, AOLE_RS03220, gatB, gatA, gatC